Pathway: Arginine biosynthesis - Alicyclobacillus cycloheptanicus
KEGG pathway acyc00220
Organism: Alicyclobacillus cycloheptanicus (Prokaryotes > Bacteria > Bacilli > Alicyclobacillus)
Genes are placed on KEGG's reference pathway by orthology. The organism may not use every step.
Class: Metabolism > Amino acid metabolism

Ornithine biosynthesis, glutamate => ornithine (module M00028, complete in this genome):
(1) L-Glutamate => N-Acetyl-L-glutamate. Acetyl-CoA + L-Glutamate <=> CoA + N-Acetyl-L-glutamate (R00259, EC 2.3.1.1). Catalysed by amino-acid N-acetyltransferase: JI721_01715; glutamate N-acetyltransferase / amino-acid N-acetyltransferase: argJ (JI721_04415).
(2) N-Acetyl-L-glutamate => N-Acetyl-L-glutamate 5-phosphate. ATP + N-Acetyl-L-glutamate <=> ADP + N-Acetyl-L-glutamate 5-phosphate (R02649, EC 2.7.2.8). Catalysed by acetylglutamate kinase: argB (JI721_01730).
(3) N-Acetyl-L-glutamate 5-phosphate => N-Acetyl-L-glutamate 5-semialdehyde. N-Acetyl-L-glutamate 5-semialdehyde + Orthophosphate + NADP+ <=> N-Acetyl-L-glutamate 5-phosphate + NADPH + H+ (R03443, EC 1.2.1.38). Catalysed by N-acetyl-gamma-glutamyl-phosphate reductase: argC (JI721_01735).
(4) N-Acetyl-L-glutamate 5-semialdehyde => N-Acetylornithine. N-Acetylornithine + 2-Oxoglutarate <=> N-Acetyl-L-glutamate 5-semialdehyde + L-Glutamate (R02283, EC 2.6.1.11). Catalysed by acetylornithine/N-succinyldiaminopimelate aminotransferase: JI721_01725.
(5) N-Acetylornithine <=> L-Ornithine. N-Acetylornithine + L-Glutamate <=> L-Ornithine + N-Acetyl-L-glutamate (R02282, EC 2.3.1.35). Catalysed by glutamate N-acetyltransferase / amino-acid N-acetyltransferase: argJ.

Arginine biosynthesis, ornithine => arginine (module M00844, complete in this genome):
(1) Carbamoyl phosphate + L-Ornithine => L-Citrulline. Carbamoyl phosphate + L-Ornithine <=> Orthophosphate + L-Citrulline (R01398, EC 2.1.3.3). Catalysed by ornithine carbamoyltransferase: argF (JI721_01705).
(2) L-Citrulline + L-Aspartate => N-(L-Arginino)succinate. ATP + L-Citrulline + L-Aspartate <=> AMP + Diphosphate + N-(L-Arginino)succinate (R01954, EC 6.3.4.5). Catalysed by argininosuccinate synthase: JI721_01700.
(3) N-(L-Arginino)succinate => L-Arginine + Fumarate. N-(L-Arginino)succinate <=> Fumarate + L-Arginine (R01086, EC 4.3.2.1). Catalysed by argininosuccinate lyase: argH (JI721_01695).

Ornithine-ammonia cycle (module M00978, partly present):
(1) Ammonia => L-Glutamine. ATP + L-Glutamate + Ammonia <=> ADP + Orthophosphate + L-Glutamine (R00253, EC 6.3.1.2). Catalysed by glutamine synthetase: JI721_01415, glnA (JI721_08320), glnA (JI721_16910), glnA (JI721_17000).
(2) L-Glutamine => Carbamoyl phosphate. 2 ATP + L-Glutamine + HCO3- + H2O <=> 2 ADP + Orthophosphate + L-Glutamate + Carbamoyl phosphate (R00575, EC 6.3.5.5). Catalysed by carbamoyl-phosphate synthase large subunit: carB (JI721_00890); carbamoyl-phosphate synthase small subunit: carA (JI721_00895).
(3) Carbamoyl phosphate => L-Citrulline. Reaction R01398 (argF), as in step 1 of module M00844.
(4) L-Citrulline => N-(L-Arginino)succinate. Reaction R01954 (JI721_01700), as in step 2 of module M00844.
(5) N-(L-Arginino)succinate => L-Arginine. Reaction R01086 (argH), as in step 3 of module M00844.
(6) L-Arginine => CO2 + Ammonia. Reaction R13308. No gene is listed for this step.

Further reactions:
- L-Arginine => L-Ornithine + Urea. L-Arginine + H2O <=> L-Ornithine + Urea (R00551, EC 3.5.3.1). Catalysed by arginase: rocF (JI721_07950).
- L-Glutamate <=> Ammonia. L-Glutamate + NAD+ + H2O <=> 2-Oxoglutarate + Ammonia + NADH + H+ (R00243, EC 1.4.1.2). Catalysed by glutamate dehydrogenase: JI721_00875, JI721_16155.
- L-Arginine <=> L-Citrulline. 2 L-Arginine + 3 Reduced flavodoxin + 4 Oxygen <=> 2 L-Citrulline + 2 Nitric oxide + 3 Oxidized flavodoxin + 4 H2O (R11711, EC 1.14.14.47). Catalysed by nitric-oxide synthase, bacterial: JI721_14200.
- L-Glutamine => Ammonia. L-Glutamine + H2O <=> L-Glutamate + Ammonia (R00256, EC 3.5.1.2, 6.3.5.5). Catalysed by carbamoyl-phosphate synthase large subunit: carB; carbamoyl-phosphate synthase small subunit: carA; phosphoribosylformylglycinamidine synthase subunit PurQ / glutaminase: purQ (JI721_04040).
- 2-Oxoglutarate => L-Glutamate. L-Aspartate + 2-Oxoglutarate <=> Oxaloacetate + L-Glutamate (R00355, EC 2.6.1.1). Catalysed by aspartate aminotransferase: JI721_05950.

Modules complete in this genome:
- Ornithine biosynthesis, glutamate => ornithine (M00028)
- Arginine biosynthesis, ornithine => arginine (M00844)
